Folate metabolism in Blautia faecis ERR2221099
Subsystem of AGORA2 Blautia faecis ERR2221099, a genome-scale metabolic model of Blautia faecis ERR2221099, version 2.01. It holds 21 reactions and 17 genes.

1. 4-amino-4-deoxychorismate synthase, EC 2.6.1.85
   chorismate + L-glutamine → 4-amino-4-deoxychorismate + L-glutamate  (cytosol)
   Genes: ERR2221099.contigs.RAST.CDS.1583

2. dihydrofolate synthase, EC 6.3.2.12
   ATP + Dihydropteroate + L-glutamate → ADP + 7,8-Dihydrofolate + proton + hydrogenphosphate  (cytosol)
   Genes: (ERR2221099.contigs.RAST.CDS.1269 or ERR2221099.contigs.RAST.CDS.4221) and (ERR2221099.contigs.RAST.CDS.4221 or ERR2221099.contigs.RAST.CDS.1269)

3. dihydrofolate reductase, EC 1.5.1.3
   7,8-Dihydrofolate + Nicotinamide adenine dinucleotide phosphate ⇌ Folate + Nicotinamide adenine dinucleotide phosphate - reduced  (cytosol)
   Genes: ERR2221099.contigs.RAST.CDS.855

4. Dihydrofolate Reductase, EC 1.5.1.3
   7,8-Dihydrofolate + proton + Nicotinamide adenine dinucleotide phosphate - reduced ⇌ Nicotinamide adenine dinucleotide phosphate + 5,6,7,8-Tetrahydrofolate  (cytosol)
   Genes: ERR2221099.contigs.RAST.CDS.855

5. TetrahydrofolateL-glutamate gamma-ligase (ADP-forming), EC 6.3.2.17
   ATP + L-glutamate + 5,6,7,8-Tetrahydrofolate → ADP + proton + hydrogenphosphate + Tetrahydrofolyl-[Glu](2)  (cytosol)
   Genes: (ERR2221099.contigs.RAST.CDS.1269 or ERR2221099.contigs.RAST.CDS.4221) and (ERR2221099.contigs.RAST.CDS.1269 or ERR2221099.contigs.RAST.CDS.4221)

6. Formate-Tetrahydrofolate Ligase, EC 6.3.2.17
   ATP + Formate + 5,6,7,8-Tetrahydrofolate → 10-Formyltetrahydrofolate + ADP + hydrogenphosphate  (cytosol)
   Genes: ERR2221099.contigs.RAST.CDS.2534 or ERR2221099.contigs.RAST.CDS.1970

7. Folylpolyglutamate Synthetase (10Fthf), EC 6.3.2.17
   10-Formyltetrahydrofolate + ATP + 4 L-glutamate → 10-formyltetrahydrofolate-[Glu](5) + ADP + 3 Water + proton + hydrogenphosphate  (cytosol)
   Genes: (ERR2221099.contigs.RAST.CDS.1269 or ERR2221099.contigs.RAST.CDS.4221) and (ERR2221099.contigs.RAST.CDS.4221 or ERR2221099.contigs.RAST.CDS.1269)

8. Methenyltetrahydrofolate Cyclohydrolase, EC 3.5.4.9
   Water + 5,10-Methenyltetrahydrofolate ⇌ 10-Formyltetrahydrofolate + proton  (cytosol)
   Genes: (ERR2221099.contigs.RAST.CDS.2534 or ERR2221099.contigs.RAST.CDS.1970) or (ERR2221099.contigs.RAST.CDS.2532 and ERR2221099.contigs.RAST.CDS.2532)

9. alkaline phosphatase (Dihydroneopterin), EC 3.1.3.1
   7,8-dihydroneopterin 3-triphosphate(4-) + 3 Water → Dihydroneopterin + 2 proton + 3 hydrogenphosphate  (cytosol)
   Genes: ERR2221099.contigs.RAST.CDS.983 or ERR2221099.contigs.RAST.CDS.3222

10. Meso-diaminopimelate D-dehydrogenase, EC 1.4.1.16
   meso-2,6-Diaminoheptanedioate + Water + Nicotinamide adenine dinucleotide phosphate ⇌ proton + L-2-Amino-6-oxopimelate + Nicotinamide adenine dinucleotide phosphate - reduced + Ammonium  (cytosol)
   Genes: ERR2221099.contigs.RAST.CDS.3511

11. dihydropteroate synthase, EC 2.5.1.15
   2-Amino-4-hydroxy-6-hydroxymethyl-7,8-dihydropteridine + 4-Aminobenzoate → Dihydropteroate + Water  (cytosol)
   Genes: ERR2221099.contigs.RAST.CDS.3223

12. Formiminotetrahydrofolate Cyclodeaminase (Ec 4.3.1.4), EC 3.2.1.18
   5-Formiminotetrahydrofolate + 2 proton ⇌ 5,10-Methenyltetrahydrofolate + Ammonium  (cytosol)
   Genes: ERR2221099.contigs.RAST.CDS.2533

13. Methylenetetrahydrofolate Dehydrogenase (NADP), EC 1.5.1.5
   5,10-Methylenetetrahydrofolate + Nicotinamide adenine dinucleotide phosphate ⇌ 5,10-Methenyltetrahydrofolate + Nicotinamide adenine dinucleotide phosphate - reduced  (cytosol)
   Genes: ERR2221099.contigs.RAST.CDS.2532 and ERR2221099.contigs.RAST.CDS.2532

14. 5-Formethyltetrahydrofolate Cyclo-Ligase, EC 6.3.3.2
   5-formyltetrahydrofolate(2-) + ATP → ADP + 5,10-Methenyltetrahydrofolate + hydrogenphosphate  (cytosol)
   Genes: ERR2221099.contigs.RAST.CDS.3195

15. 2-amino-4-hydroxy-6-hydroxymethyldihydropteridine diphosphokinase, EC 2.7.6.3
   2-Amino-4-hydroxy-6-hydroxymethyl-7,8-dihydropteridine + ATP → 2-Amino-4-hydroxy-6-hydroxymethyl-7,8-dihydropteridine diphosphate + AMP + proton  (cytosol)
   Genes: ERR2221099.contigs.RAST.CDS.3224

16. dihydropteroate synthase, EC 2.5.1.15
   2-Amino-4-hydroxy-6-hydroxymethyl-7,8-dihydropteridine diphosphate + 4-Aminobenzoate → Dihydropteroate + Diphosphate  (cytosol)
   Genes: ERR2221099.contigs.RAST.CDS.3223

17. methylenetetrahydrofolate reductase NADPH2, EC 1.5.1.20
   5-Methyltetrahydrofolate + Nicotinamide adenine dinucleotide phosphate ⇌ 2 proton + 5,10-Methylenetetrahydrofolate + Nicotinamide adenine dinucleotide phosphate - reduced  (cytosol)
   Genes: ERR2221099.contigs.RAST.CDS.3028 or ERR2221099.contigs.RAST.CDS.2545

18. GTP 7, 8-8, 9-Dihydrolase, EC 3.5.4.16
   GTP + Water → Formamidopyrimidine nucleoside triphosphate  (cytosol)
   Genes: ERR2221099.contigs.RAST.CDS.3221

19. Formamidopyrimidine Nucleoside Triphosphate 7, 8-8, 9-Dihydrolase, EC 3.5.4.16
   Formamidopyrimidine nucleoside triphosphate + Water → 2,5-Diaminopyrimidine nucleoside triphosphate + Formate + proton  (cytosol)
   Genes: ERR2221099.contigs.RAST.CDS.3221

20. GTP 7, 8-8, 9-Dihydrolase, EC 3.5.4.16
   2,5-Diaminopyrimidine nucleoside triphosphate → 2,5-Diamino-6-(5-triphosphoryl-3,4-trihydroxy-2-oxopentyl)- amino-4-oxopyrimidine  (cytosol)
   Genes: ERR2221099.contigs.RAST.CDS.3221

21. 2-Amino-4-Hydroxy-6- (Erythro-1, 2, 3-Trihydroxypropyl) Dihydropteridine Triphosphate 7, 8-8, 9-Dihydrolase, EC 3.5.4.16
   7,8-dihydroneopterin 3-triphosphate(4-) + Water → 2,5-Diamino-6-(5-triphosphoryl-3,4-trihydroxy-2-oxopentyl)- amino-4-oxopyrimidine  (cytosol)
   Genes: ERR2221099.contigs.RAST.CDS.3221